Phospholipid metabolism in Actinomadura harenae

Class: Lipid metabolism. Proteins placed by automatic annotation (unreviewed entries).

Other members. Genes: pgsA (EBO15_30310, A0A3M2LPA8)
